Carbon fixation in photosynthetic organisms - Burkholderia sola
KEGG pathway bsoa00710
Organism: Burkholderia sola (Prokaryotes > Bacteria > Betaproteobacteria > Burkholderia)
Projected from a reference pathway through KEGG orthologs, so not all of it need apply to this organism.
Only part of this genome's gene assignments is listed here.
Class: Metabolism > Energy metabolism

Reactions
  3-Phospho-D-glyceroyl phosphate => D-Glyceraldehyde 3-phosphate. D-Glyceraldehyde 3-phosphate + Orthophosphate + NAD+ <=> 3-Phospho-D-glyceroyl phosphate + NADH + H+ (R01061, EC 1.2.1.12). Catalysed by glyceraldehyde 3-phosphate dehydrogenase (phosphorylating): gap (ACVQKU_03080).
  D-Glyceraldehyde 3-phosphate <=> Glycerone phosphate (R01015, EC 5.3.1.1). Catalysed by triosephosphate isomerase (TIM): tpiA (ACVQKU_11785).
  D-Ribose 5-phosphate <=> D-Ribulose 5-phosphate (R01056, EC 5.3.1.6). Catalysed by ribose 5-phosphate isomerase A: rpiA (ACVQKU_07655).
  Phosphoenolpyruvate => Oxaloacetate. Orthophosphate + Oxaloacetate <=> H2O + Phosphoenolpyruvate + CO2 (R00345, EC 4.1.1.31). Catalysed by phosphoenolpyruvate carboxylase: ppc (ACVQKU_12755).
